Protoporphyrin-IX biosynthesis in Salmonella enterica subsp. enterica serovar Newport

Class: Porphyrin-containing compound metabolism. Proteins placed by automatic annotation (unreviewed entries).

Sub-pathway: coproporphyrinogen-III from 5-aminolevulinate
Step 3 of 4: uroporphyrinogen-III synthase (EC 4.2.1.75). Genes: hemD (A0A3Q9EIV3)
  hydroxymethylbilane = uroporphyrinogen III + H2O [RHEA:18965]
